MapMan bin: Protein homeostasis > proteolysis > serine-type peptidase activities > S8-class protease (subtilisin) families
Species: Chara braunii
Database: MapMan bin assignment (PLAZA 5.0)
Identifier: 19.4.2.1
Parent bin: Protein homeostasis > proteolysis > serine-type peptidase activities
Child terms with annotated genes: Protein homeostasis > proteolysis > serine-type peptidase activities > S8-class protease (subtilisin) families > protease (SBT6.1) (2)

Protein homeostasis > proteolysis > serine-type peptidase activities > S8-class protease (subtilisin) families > protease (SBT6.1) (2):
CBR_g30873, CBR_g30877
